Dopaminergic synapse - Sarcophilus harrisii (Tasmanian devil)
KEGG pathway shr04728
Organism: Sarcophilus harrisii (Tasmanian devil) (Eukaryotes > Animals > Mammals > other Metatheria)
The steps and any description are KEGG's general ones. This genome's genes are matched to them by orthology.
Class: Organismal Systems > Nervous system

Dopamine (DA) is an important and prototypical slow neurotransmitter in the mammalian brain, where it controls a variety of functions including locomotor activity, motivation and reward, learning and memory, and endocrine regulation. Once released from presynaptic axonal terminals, DA interacts with at least five receptor subtypes in the central nervous system (CNS), which have been divided into two groups: the D1-like receptors (D1Rs), comprising D1 and D5 receptors, both positively coupled to adenylyl cyclase and cAMP production, and the D2-like receptors (D2Rs), comprising D2, D3, and D4 receptors, whose activation results in inhibition of adenylyl cyclase and suppression of cAMP production. In addition, D1Rs and D2Rs modulate intracellular Ca2+ levels and a number of Ca2+ -dependent intracellular signaling processes. Through diverse cAMP- and Ca2+-dependent and - independent mechanisms, DA influences neuronal activity, synaptic plasticity, and behavior. Presynaptically localized D2Rs regulate synthesis and release of DA as the main autoreceptor of the dopaminergic system.

Interactions and regulation (reference wiring, genes placed by orthology)
  Dopamine activates DRD2, DRD1, DRD5 and DRD3/DRD4.
  DRD5 activates GNAQ and GNAS/GNAL.
  GNAQ activates PLCB3 group (PLCB3, PLCB2, PLCB4, PLCB1).
  PLCB3 group activates D-myo-Inositol 1,4,5-trisphosphate and Diacylglycerol.
  D-myo-Inositol 1,4,5-trisphosphate activates ITPR1/ITPR2/ITPR3.
  Diacylglycerol activates PRKCA/PRKCB/PRKCG.
  PRKCA/PRKCB/PRKCG activates FOS.
  DRD1 activates GNAQ and GNAS/GNAL.
  DRD2 activates SLC6A3.
  DRD2 activates GNAI2 group (GNAI2, GNAI1, GNAI3, GNAO1, GNB1, GNB2, GNB3, GNB4, GNB5, GNG3, GNG4, GNG5, GNG7, GNG8, GNG10, GNG12, GNG14, GNG13, GNGT1, GNGT2, 100920799 [GNG11]) and the complex of ARRB1/ARRB2 + PPP2CB group (PPP2CB, PPP2CA, PPP2R1B, PPP2R1A, PPP2R2C, PPP2R2A, PPP2R2B, PPP2R2D, PPP2R3C, PPP2R3A, PPP2R3B, PPP2R5B, PPP2R5E, PPP2R5A, PPP2R5C, PPP2R5D, 100932648 [PPP2C]).
  GNAI2 group activates KCNJ3 group (KCNJ3, KCNJ6, KCNJ9, KCNJ5) and PLCB3 group.
  GNAI2 group inhibits CACNA1A/CACNA1B and 100917842 [SCN1A].
  DRD3/DRD4 activates GNAI2 group.
  3',5'-Cyclic AMP activates PRKACA group (PRKACA, PRKACB, 100913731 [PKA], 100929360 [PKA]).
  PRKACA group activates CREB1 group (CREB1, ATF2, ATF4, CREB3L1, CREB3, CREB3L3, CREB3L4, CREB3L2, CREB5, ATF6B), PPP1R1B, CACNA1D/100926503 [CACNA1C], GRIN2A/GRIN2B and GRIA1 group (GRIA1, GRIA2, GRIA3, GRIA4) by phosphorylation.
  PRKACA group indirectly activates MAPK14 group (MAPK14, MAPK13, MAPK12, MAPK11, MAPK9, MAPK10, MAPK8).
  PRKACA group inhibits 100917842 [SCN1A] by phosphorylation.
  MAPK14 group activates FOS.
  PPP1R1B inhibits PPP1CA/PPP1CC/PPP1CB.
  PPP1CA/PPP1CC/PPP1CB inhibits CACNA1D/100926503 [CACNA1C], GRIN2A/GRIN2B and GRIA1 group by dephosphorylation.
  Calcium cation activates CALM2 group (CALM2, CALML4, CALM1, CALM3, 105750699 [CALM], 116419081 [CALM], 116423459 [CALM], 116423460 [CALM]), PRKCA/PRKCB/PRKCG and CREB1 group.
  CALM2 group activates PPP3CC/PPP3CB/PPP3CA and CAMK2D group (CAMK2D, CAMK2G, CAMK2B, CAMK2A).
  PPP3CC/PPP3CB/PPP3CA inhibits PPP1R1B and CACNA1D/100926503 [CACNA1C] by dephosphorylation.
  PPP2CB group inhibits AKT3/AKT1/AKT2 by dephosphorylation.
  AKT3/AKT1/AKT2 inhibits GSK3B by phosphorylation.
  GSK3B indirectly inhibits GRIN2A/GRIN2B and the complex of KIF5B/KIF5C/KIF5A + GRIA1 group.
  GSK3B indirectly activates the complex of CLOCK + BMAL1.

Genes
  AKT3 (100913262): RAC-gamma serine/threonine-protein kinase [K04456; EC 2.7.11.1]
  CREB1 (100913327): cyclic AMP-responsive element-binding protein 1 isoform X1 [K05870]
  PRKCA (100913337): protein kinase C alpha type [K02677; EC 2.7.11.13]
  DRD3 (100913402): D(3) dopamine receptor [K04146]
  ATF4 (100913697): cyclic AMP-dependent transcription factor ATF-4 [K04374]
  100913731: cAMP-dependent protein kinase catalytic subunit alpha-like [K04345; EC 2.7.11.11]
  CREB3L1 (100913890): cyclic AMP-responsive element-binding protein 3-like protein 1 [K09048]
  CAMK2D (100913975): calcium/calmodulin-dependent protein kinase type II subunit delta isoform X1 [K04515; EC 2.7.11.17]
  ATF2 (100914193): cyclic AMP-dependent transcription factor ATF-2 isoform X3 [K04450]
  PPP2R5B (100914332): serine/threonine-protein phosphatase 2A 56 kDa regulatory subunit beta isoform [K11584]
  GNG12 (100914479): guanine nucleotide-binding protein G(I)/G(S)/G(O) subunit gamma-12 [K04347]
  GNAI2 (100914706): guanine nucleotide-binding protein G(i) subunit alpha-2 [K04630]
  GNB3 (100914745): guanine nucleotide-binding protein G(I)/G(S)/G(T) subunit beta-3 [K07825]
  GNAO1 (100914773): guanine nucleotide-binding protein G(o) subunit alpha isoform X1 [K04534]
  PPP2R5E (100914865): serine/threonine-protein phosphatase 2A 56 kDa regulatory subunit epsilon isoform isoform X1 [K11584]
  SLC6A3 (100914957): sodium-dependent dopamine transporter [K05036]
  KCNJ9 (100914987): G protein-activated inward rectifier potassium channel 3 [K05002]
  PPP1CA (100915116): serine/threonine-protein phosphatase PP1-alpha catalytic subunit [K06269; EC 3.1.3.16]
  PPP3CC (100915297): serine/threonine-protein phosphatase 2B catalytic subunit gamma isoform isoform X2 [K04348; EC 3.1.3.16]
  DRD2 (100915321): D(2) dopamine receptor [K04145]
  PRKACA (100915481): cAMP-dependent protein kinase catalytic subunit alpha [K04345; EC 2.7.11.11]
  PPP1R1B (100915687): protein phosphatase 1 regulatory subunit 1B [K15494]
  GNGT2 (100915783): guanine nucleotide-binding protein G(I)/G(S)/G(O) subunit gamma-T2 [K04549]
  GNAQ (100916183): guanine nucleotide-binding protein G(q) subunit alpha isoform X1 [K04634]
  CAMK2G (100916233): calcium/calmodulin-dependent protein kinase type II subunit gamma isoform X1 [K04515; EC 2.7.11.17]
  SLC18A2 (100916325): synaptic vesicular amine transporter [K08155]
  CREB3 (100916355): cyclic AMP-responsive element-binding protein 3 [K09048]
  KIF5B (100916485): kinesin-1 heavy chain isoform X1 [K10396; EC 5.6.1.3]
  ARRB1 (100916629): beta-arrestin-1 isoform X1 [K04439]
  PPP2R3C (100916681): serine/threonine-protein phosphatase 2A regulatory subunit B'' subunit gamma isoform X1 [K11583]
  GNAI1 (100916740): guanine nucleotide-binding protein G(i) subunit alpha-1 isoform X1 [K04630]
  ITPR3 (100916996): inositol 1,4,5-trisphosphate receptor type 3 isoform X2 [K04960]
  PPP3CB (100917281): serine/threonine-protein phosphatase 2B catalytic subunit beta isoform isoform X1 [K04348; EC 3.1.3.16]
  GNB2 (100917513): guanine nucleotide-binding protein G(I)/G(S)/G(T) subunit beta-2 [K04537]
  DDC (100917570): aromatic-L-amino-acid decarboxylase [K01593; EC 4.1.1.28, 4.1.1.105]
  CREB3L3 (100917654): cyclic AMP-responsive element-binding protein 3-like protein 3 isoform X1 [K09048]
  100917842: sodium channel protein type 1 subunit alpha isoform X1 [K04833]
  GNG4 (100917856): guanine nucleotide-binding protein G(I)/G(S)/G(O) subunit gamma-4 [K04541]
  AKT1 (100917987): RAC-alpha serine/threonine-protein kinase [K04456; EC 2.7.11.1]
  PPP3CA (100918408): serine/threonine-protein phosphatase 2B catalytic subunit alpha isoform isoform X1 [K04348; EC 3.1.3.16]
  CAMK2B (100918427): calcium/calmodulin-dependent protein kinase type II subunit beta isoform X1 [K04515; EC 2.7.11.17]
  ITPR1 (100918532): inositol 1,4,5-trisphosphate receptor type 1 isoform X7 [K04958]
  ARRB2 (100919435): beta-arrestin-2 isoform X1 [K04439]
  CACNA1D (100919750): voltage-dependent L-type calcium channel subunit alpha-1D isoform X1 [K04851]
  BMAL1 (100919799): aryl hydrocarbon receptor nuclear translocator-like protein 1 isoform X1 [K02296]
  100919856: amine oxidase [flavin-containing] B isoform X1 [K00274; EC 1.4.3.4]
  GRIN2A (100920008): glutamate receptor ionotropic, NMDA 2A isoform X1 [K05209]
  DRD5 (100920062): D(1B) dopamine receptor [K05840]
  MAOA (100920121): amine oxidase [flavin-containing] A isoform X1 [K00274; EC 1.4.3.4]
  GSK3B (100920192): glycogen synthase kinase-3 beta isoform X1 [K03083; EC 2.7.11.26]
  GNG14 (100920266): putative guanine nucleotide-binding protein G(I)/G(S)/G(O) subunit gamma-14 [K04347]
  CALM2 (100920429): calmodulin-2 [K02183]
  PPP1CC (100920526): serine/threonine-protein phosphatase PP1-gamma catalytic subunit isoform X1 [K06269; EC 3.1.3.16]
  GNGT1 (100920537): guanine nucleotide-binding protein G(T) subunit gamma-T1 [K04548]
  GNG7 (100920700): guanine nucleotide-binding protein G(I)/G(S)/G(O) subunit gamma-7 [K04543]
  100920799: guanine nucleotide-binding protein G(I)/G(S)/G(O) subunit gamma-11 isoform X2 [K04546]
  ITPR2 (100921270): inositol 1,4,5-trisphosphate receptor type 2 [K04959]
  KIF5C (100921508): kinesin heavy chain isoform X1 [K10396; EC 5.6.1.3]
  PPP2CB (100921980): serine/threonine-protein phosphatase 2A catalytic subunit beta isoform [K04382; EC 3.1.3.16]
  CREB5 (100922067): cyclic AMP-responsive element-binding protein 5 isoform X1 [K09047]
  PPP2R3A (100922455): serine/threonine-protein phosphatase 2A regulatory subunit B'' subunit alpha isoform X3 [K11583]
  PPP2R1B (100922551): serine/threonine-protein phosphatase 2A 65 kDa regulatory subunit A beta isoform isoform X1 [K03456]
  PPP2R2C (100922930): protein phosphatase 2, regulatory subunit B, gamma isoform X1 [K04354]
  PLCB3 (100922938): 1-phosphatidylinositol 4,5-bisphosphate phosphodiesterase beta-3 [K05858; EC 3.1.4.11]
  CREB3L4 (100923082): cyclic AMP-responsive element-binding protein 3-like protein 4 [K09048]
  PRKCB (100924022): protein kinase C beta type isoform X1 [K19662; EC 2.7.11.13]
  GRIA1 (100924175): glutamate receptor 1 isoform X1 [K05197]
  MAPK9 (100924267): mitogen-activated protein kinase 9 isoform X1 [K04440; EC 2.7.11.24]
  FOS (100924435): proto-oncogene c-Fos [K04379]
  MAPK14 (100925013): mitogen-activated protein kinase 14 isoform X2 [K04441; EC 2.7.11.24]
  CALML4 (100925046): calmodulin-like protein 4 [K02183]
  CACNA1A (100925240): voltage-dependent P/Q-type calcium channel subunit alpha-1A isoform X1 [K04344]
  AKT2 (100925440): RAC-beta serine/threonine-protein kinase [K04456; EC 2.7.11.1]
  MAPK13 (100925447): mitogen-activated protein kinase 13 [K04441; EC 2.7.11.24]
  GRIA3 (100925736): glutamate receptor 3 isoform X2 [K05199]
  GRIN2B (100926323): glutamate receptor ionotropic, NMDA 2B [K05210]
  CREB3L2 (100926416): cyclic AMP-responsive element-binding protein 3-like protein 2 [K09048]
  100926503: voltage-dependent L-type calcium channel subunit alpha-1C isoform X1 [K04850]
  KCNJ6 (100926988): G protein-activated inward rectifier potassium channel 2 [K05000]
  KCNJ3 (100926990): G protein-activated inward rectifier potassium channel 1 [K04997]
  PPP2CA (100927043): serine/threonine-protein phosphatase 2A catalytic subunit alpha isoform [K04382; EC 3.1.3.16]
  PPP2R1A (100927161): serine/threonine-protein phosphatase 2A 65 kDa regulatory subunit A alpha isoform [K03456]
  GNG13 (100927581): guanine nucleotide-binding protein G(I)/G(S)/G(O) subunit gamma-13 [K04547]
  GRIA2 (100927884): glutamate receptor 2 isoform X1 [K05198]
  KCNJ5 (100928024): G protein-activated inward rectifier potassium channel 4 [K04999]
  CLOCK (100928316): circadian locomoter output cycles protein kaput isoform X1 [K02223; EC 2.3.1.48]
  DRD1 (100928335): D(1A) dopamine receptor [K04144]
  MAPK10 (100928480): mitogen-activated protein kinase 10 isoform X1 [K04440; EC 2.7.11.24]
  PPP2R5A (100928637): serine/threonine-protein phosphatase 2A 56 kDa regulatory subunit alpha isoform isoform X1 [K11584]
  GNAI3 (100928725): guanine nucleotide-binding protein G(i) subunit alpha [K04630]
  MAPK12 (100928729): mitogen-activated protein kinase 12 isoform X1 [K04441; EC 2.7.11.24]
  MAPK11 (100928990): LOW QUALITY PROTEIN: mitogen-activated protein kinase 11 [K04441; EC 2.7.11.24]
  PLCB2 (100929015): 1-phosphatidylinositol 4,5-bisphosphate phosphodiesterase beta-2 isoform X1 [K05858; EC 3.1.4.11]
  CALM1 (100929017): calmodulin-1 isoform X2 [K02183]
  GRIA4 (100929056): glutamate receptor 4 isoform X5 [K05200]
  100929360: cAMP-dependent protein kinase catalytic subunit alpha [K04345; EC 2.7.11.11]
  PPP2R5C (100930217): serine/threonine-protein phosphatase 2A 56 kDa regulatory subunit gamma isoform isoform X7 [K11584]
  GNB1 (100930507): guanine nucleotide-binding protein G(I)/G(S)/G(T) subunit beta-1 [K04536]
  PPP1CB (100930570): serine/threonine-protein phosphatase PP1-beta catalytic subunit [K06269; EC 3.1.3.16]
  GNAS (100930666): guanine nucleotide-binding protein G(s) subunit alpha [K04632]
  MAPK8 (100930815): mitogen-activated protein kinase 8 isoform X1 [K04440; EC 2.7.11.24]
  PPP2R5D (100931239): serine/threonine-protein phosphatase 2A 56 kDa regulatory subunit delta isoform [K11584]
  GNAL (100931638): guanine nucleotide-binding protein G(olf) subunit alpha [K04633]
  GNB5 (100931703): guanine nucleotide-binding protein subunit beta-5 isoform X1 [K04539]
  KIF5A (100931867): kinesin heavy chain isoform X3 [K10396; EC 5.6.1.3]
  PPP2R2A (100931978): serine/threonine-protein phosphatase 2A 55 kDa regulatory subunit B alpha isoform isoform X1 [K04354]
  GNB4 (100932612): guanine nucleotide-binding protein subunit beta-4 [K04538]
  100932648: serine/threonine-protein phosphatase 2A catalytic subunit beta isoform-like [K04382; EC 3.1.3.16]
  ATF6B (100932966): cyclic AMP-dependent transcription factor ATF-6 beta isoform X1 [K09049]
  100933041: transmembrane O-methyltransferase [K00545; EC 2.1.1.6]
  PPP2R3B (100933047): serine/threonine-protein phosphatase 2A regulatory subunit B'' subunit beta isoform X1 [K11583]
  CACNA1B (100933192): voltage-dependent N-type calcium channel subunit alpha-1B isoform X1 [K04849]
  PPP2R2B (100933266): serine/threonine-protein phosphatase 2A 55 kDa regulatory subunit B beta isoform isoform X3 [K04354]
  GNG5 (100933735): guanine nucleotide-binding protein G(I)/G(S)/G(O) subunit gamma-5 [K04542]
  SLC18A1 (100933876): chromaffin granule amine transporter [K08155]
  PLCB4 (100934049): 1-phosphatidylinositol 4,5-bisphosphate phosphodiesterase beta-4 isoform X1 [K05858; EC 3.1.4.11]
  COMT (100934159): catechol O-methyltransferase isoform X1 [K00545; EC 2.1.1.6]
  PRKACB (100934183): cAMP-dependent protein kinase catalytic subunit beta isoform X2 [K04345; EC 2.7.11.11]
  PLCB1 (100934311): 1-phosphatidylinositol 4,5-bisphosphate phosphodiesterase beta-1 isoform X1 [K05858; EC 3.1.4.11]
  GNG8 (100934873): guanine nucleotide-binding protein G(I)/G(S)/G(O) subunit gamma-8 [K04544]
  CAMK2A (100934917): calcium/calmodulin-dependent protein kinase type II subunit alpha isoform X1 [K04515; EC 2.7.11.17]
  CALM3 (100935134): calmodulin-3 isoform X1 [K02183]
  PRKCG (100935225): protein kinase C gamma type [K19663; EC 2.7.11.13]
  PPP2R2D (100935274): serine/threonine-protein phosphatase 2A 55 kDa regulatory subunit B delta isoform isoform X1 [K04354]
  105750699: calmodulin-A [K02183]
  116419081: calmodulin [K02183]
  GNG10 (116419978): guanine nucleotide-binding protein G(I)/G(S)/G(O) subunit gamma-10 [K04545]
  GNG3 (116419987): guanine nucleotide-binding protein G(I)/G(S)/G(O) subunit gamma-3 [K04540]
  DRD4 (116420079): D(4) dopamine receptor [K04147]
  116423459: calmodulin-like [K02183]
  116423460: calmodulin-like [K02183]

Compounds on the reference map, across all species
Calcium cation; L-Tyrosine; Diacylglycerol; Potassium cation; 3,4-Dihydroxy-L-phenylalanine; 3',5'-Cyclic AMP; 3,4-Dihydroxyphenylacetate; D-myo-Inositol 1,4,5-trisphosphate; Sodium cation; Dopamine; Homovanillate; 3-Methoxytyramine

Related pathways
  Tyrosine metabolism; Calcium signaling pathway; Synaptic vesicle cycle; Glutamatergic synapse; Parkinson disease
